Organism: Modestobacter versicolor. Proteins placed by automatic annotation (unreviewed entries).

Other members. Genes: lspA (DMO24_22255, A0A323V2Z9)

Pathway: lipoprotein biosynthesis (signal peptide cleavage) (protein modification) in Modestobacter versicolor.
